Pathway: Ascorbate and aldarate metabolism - Phragmites australis (common reed)
KEGG pathway paua00053
Organism: Phragmites australis (common reed) (Eukaryotes > Plants > Monocots > Grass family)
Derived from the reference map by orthology, which does not show that the pathway is active here.
Class: Metabolism > Carbohydrate metabolism

Ascorbate biosynthesis, plants, fructose-6P => ascorbate (module M00114, complete in this genome)
1. D-Fructose 6-phosphate => D-Mannose 6-phosphate. D-Mannose 6-phosphate <=> D-Fructose 6-phosphate (R00772, EC 5.3.1.8). Catalysed by mannose-6-phosphate isomerase: 133887389, 133895773, 133901063, 133902077.
2. D-Mannose 6-phosphate <=> D-Mannose 1-phosphate (R01818, EC 5.4.2.8). Catalysed by phosphomannomutase: 133889140, 133925280.
3. D-Mannose 1-phosphate => GDP-mannose. GTP + D-Mannose 1-phosphate <=> Diphosphate + GDP-mannose (R00885, EC 2.7.7.13). Catalysed by mannose-1-phosphate guanylyltransferase: 133909145, 133911872, 133912145, 133916433, 133916714, 133924453.
4. GDP-mannose <=> GDP-L-galactose (R00889, EC 5.1.3.18). Catalysed by GDP-D-mannose 3', 5'-epimerase: 133903370, 133907345.
5. GDP-L-galactose => beta-L-Galactose 1-phosphate. GDP-L-galactose + D-Mannose 1-phosphate <=> beta-L-Galactose 1-phosphate + GDP-mannose (R07678, EC 2.7.7.69). Catalysed by GDP-L-galactose phosphorylase: 133904393, 133904765, 133926747.
6. beta-L-Galactose 1-phosphate => L-Galactose. beta-L-Galactose 1-phosphate + H2O <=> L-Galactose + Orthophosphate (R07674, EC 3.1.3.93). Catalysed by inositol-phosphate phosphatase / L-galactose 1-phosphate phosphatase: 133912831; inositol-phosphate phosphatase / L-galactose 1-phosphate phosphatase / histidinol-phosphatase: 133931074.
7. L-Galactose => L-Galactono-1,4-lactone. L-Galactose + NAD+ <=> L-Galactono-1,4-lactone + NADH + H+ (R07675, EC 1.1.1.316). Catalysed by L-galactose dehydrogenase: 133904715, 133906245.
8. L-Galactono-1,4-lactone => Ascorbate. L-Galactono-1,4-lactone + 2 Ferricytochrome c <=> Ascorbate + 2 Ferrocytochrome c + 2 H+ (R00640, EC 1.3.2.3). Catalysed by L-galactono-1,4-lactone dehydrogenase: 133887081.

UDP-GlcA biosynthesis, myo-inositol => GlcA => UDP-GlcA (module M00994, complete in this genome)
1. myo-Inositol => D-Glucuronate. myo-Inositol + Oxygen <=> D-Glucuronate + H2O (R01184, EC 1.13.99.1). Catalysed by inositol oxygenase: 133926896, 133930405.
2. D-Glucuronate <=> D-Glucuronate 1-phosphate. ATP + D-Glucuronate <=> ADP + D-Glucuronate 1-phosphate (R01476, EC 2.7.1.43). Catalysed by glucuronokinase: 133904377.
3. D-Glucuronate 1-phosphate => UDP-glucuronate. UTP + D-Glucuronate 1-phosphate <=> Diphosphate + UDP-glucuronate (R01381, EC 2.7.7.64). Catalysed by UDP-sugar pyrophosphorylase: 133927331, 133931365.

UDP-GlcA/GalA biosynthesis, UDP-Glc => UDP-GlcA => UDP-GalA (module M00999, complete in this genome)
1. UDP-glucose => UDP-glucuronate. UDP-glucose + H2O + 2 NAD+ <=> UDP-glucuronate + 2 NADH + 2 H+ (R00286, EC 1.1.1.22). Catalysed by UDPglucose 6-dehydrogenase: 133891007, 133896008, 133898935, 133911887, 133913352, 133914257, 133915409, 133916662.
2. UDP-glucuronate <=> UDP-D-galacturonate (R01385, EC 5.1.3.6). Catalysed by UDP-glucuronate 4-epimerase: 133895728, 133897624, 133901215, 133912050, 133916517, 133919967, 133921042, 133926387, 133930720.

Further reactions
- D-Glucuronate <=> L-Gulonate. L-Gulonate + NADP+ <=> D-Glucuronate + NADPH + H+ (R01481, EC 1.1.1.2). Catalysed by alcohol dehydrogenase (NADP+): 133909146, 133924474, 133929004, 133929005, 133929070.
- L-Gulono-1,4-lactone => L-xylo-Hexulonolactone. L-Gulono-1,4-lactone + Oxygen <=> L-xylo-Hexulonolactone + Hydrogen peroxide (R03184, EC 1.1.3.8). Catalysed by L-gulonolactone oxidase: 133899656, 133912783, 133918801, 133922779.
- D-Glucuronolactone <=> D-Glucarate. D-Glucuronolactone + NAD+ + 2 H2O <=> D-Glucarate + NADH + H+ (R02957, EC 1.2.1.3). Catalysed by aldehyde dehydrogenase (NAD+): 133886236, 133890706, 133900844, 133919421, 133920449, 133921316, 133923597, 133926658, 133930464; aldehyde dehydrogenase family 7 member A1: 133901636.
- 2,5-Dioxopentanoate <=> 2-Oxoglutarate. 2,5-Dioxopentanoate + NADP+ + H2O <=> 2-Oxoglutarate + NADPH + H+ (R00264, EC 1.2.1.3). Catalysed by aldehyde dehydrogenase (NAD+): 133886236, 133890706, 133900844, 133919421, 133920449, 133921316, 133923597, 133926658, 133930464.
- Ascorbate => Dehydroascorbate. Oxygen + 2 Ascorbate <=> 2 Dehydroascorbate + 2 H2O (R00068, EC 1.10.3.3). Catalysed by L-ascorbate oxidase: 133883739, 133890171, 133910135, 133926916, 133929843.
- Dehydroascorbate <=> Ascorbate. Dehydroascorbate + 2 Glutathione <=> Glutathione disulfide + Ascorbate (R01108, EC 1.8.5.1). Catalysed by glutathione dehydrogenase/transferase: 133926571, 133928308, 133930569.
- Monodehydroascorbate => Ascorbate. NAD+ + 2 Ascorbate <=> NADH + 2 Monodehydroascorbate + H+ (R00095, EC 1.6.5.4). Catalysed by monodehydroascorbate reductase (NADH): 133895380, 133895440, 133897919, 133901335, 133919632.
- Ascorbate => Dehydroascorbate. Ascorbate + 2 Ferricytochrome c <=> Dehydroascorbate + 2 Ferrocytochrome c + 2 H+ (R07679, EC 1.3.2.3). Catalysed by L-galactono-1,4-lactone dehydrogenase: 133887081.
- Ascorbate => Monodehydroascorbate. 2 Ascorbate + Hydrogen peroxide <=> 2 Monodehydroascorbate + 2 H2O (R09540, EC 1.11.1.11). Catalysed by L-ascorbate peroxidase: 133889838, 133890702, 133892732, 133895326, 133898787, 133905295, 133912235, 133916353, 133919074, 133924250.
- GDP-mannose <=> GDP-L-gulose (R07672, EC 5.1.3.18). Catalysed by GDP-D-mannose 3', 5'-epimerase: 133903370, 133907345.
- GDP-L-gulose <=> GDP-L-galactose (R07673, EC 5.1.3.-). Catalysed by GDP-D-mannose 3', 5'-epimerase: 133903370, 133907345.

Modules complete in this genome
- Ascorbate biosynthesis, plants, fructose-6P => ascorbate (M00114)
- UDP-GlcA/GalA biosynthesis, UDP-Glc => UDP-GlcA => UDP-GalA (M00999)
- UDP-GlcA biosynthesis, myo-inositol => GlcA => UDP-GlcA (M00994)
